Organism: Strongylocentrotus purpuratus. Proteins placed by automatic annotation (unreviewed entries).

Other members. Genes: LOC580174 (A0A7M7HMG0), LOC105447242 (A0A7M7NK67), LOC582542 (A0A7M7PEH0), LOC115918913 (A0A7M7PGW5), LOC105447246 (A0A7M7PH23), LOC100891161 (A0A7M7PH34), LOC115928328 (A0A7M7PLT2), LOC579857 (A0A7M7PSK7), LOC105438577 (A0A7M7PSL8), LOC579215 (A0A7M7PSR0), LOC752628 (A0A7M7PV60), LOC582813 (A0A7M7RFY7), LOC588895 (A0A7M7RGN9), LOC589758 (A0A7M7SZG4), LOC575553 (A0A7M7TG37)

Pathway: L-methionine biosynthesis via de novo pathway (amino-acid biosynthesis) in Strongylocentrotus purpuratus.
